Glyoxylate and dicarboxylate metabolism - Metabacillus dongyingensis
KEGG pathway mdg00630
Organism: Metabacillus dongyingensis (Prokaryotes > Bacteria > Bacilli > Metabacillus)
Genes are placed on KEGG's reference pathway by orthology. The organism may not use every step.
Class: Metabolism > Carbohydrate metabolism

[Glyoxylate cycle (module M00012, complete in this genome)]
(1) Acetyl-CoA + Oxaloacetate <=> Citrate. Citrate + CoA <=> Acetyl-CoA + H2O + Oxaloacetate (R00351, EC 2.3.3.1, 2.3.3.5). Catalysed by citrate synthase: K8L98_14910, citZ (K8L98_18990).
(2) Citrate <=> cis-Aconitate. Citrate <=> cis-Aconitate + H2O (R01325, EC 4.2.1.3). Catalysed by aconitate hydratase: acnA (K8L98_12310).
(3) cis-Aconitate <=> Isocitrate. Isocitrate <=> cis-Aconitate + H2O (R01900, EC 4.2.1.3). Catalysed by aconitate hydratase: acnA.
(4) Isocitrate => Glyoxylate. Isocitrate <=> Succinate + Glyoxylate (R00479, EC 4.1.3.1). Catalysed by isocitrate/methylisocitrate lyase: aceA (K8L98_05215).
(5) Acetyl-CoA + Glyoxylate <=> (S)-Malate. (S)-Malate + CoA <=> Acetyl-CoA + H2O + Glyoxylate (R00472, EC 2.3.3.9). Catalysed by malate synthase: K8L98_13150.
(6) (S)-Malate <=> Oxaloacetate. (S)-Malate + NAD+ <=> Oxaloacetate + NADH + H+ (R00342, EC 1.1.1.37). Catalysed by malate dehydrogenase: mdh (K8L98_18980).

[Propanoyl-CoA metabolism, propanoyl-CoA => succinyl-CoA (module M00741, partly present)]
(1) Propanoyl-CoA => (S)-Methylmalonyl-CoA. ATP + Propanoyl-CoA + HCO3- <=> ADP + Orthophosphate + (S)-Methylmalonyl-CoA (R01859, EC 6.4.1.3). Catalysed by propionyl-CoA carboxylase beta subunit: K8L98_17140.
(2) (S)-Methylmalonyl-CoA => (R)-Methylmalonyl-CoA. (R)-Methylmalonyl-CoA <=> (S)-Methylmalonyl-CoA (R02765, EC 5.1.99.1). Catalysed by methylmalonyl-CoA/ethylmalonyl-CoA epimerase: mce (K8L98_17145).
(3) (R)-Methylmalonyl-CoA <=> Succinyl-CoA (R00833, EC 5.4.99.2). Catalysed by methylmalonyl-CoA mutase: scpA (K8L98_17190), K8L98_17195.

[Further reactions]
* Acetyl-CoA => Acetoacetyl-CoA. 2 Acetyl-CoA <=> CoA + Acetoacetyl-CoA (R00238, EC 2.3.1.9). Catalysed by acetyl-CoA C-acetyltransferase: K8L98_08105, K8L98_10055, K8L98_12415, K8L98_17000, K8L98_03110, K8L98_04940, K8L98_23970.
* (2S)-Ethylmalonyl-CoA <=> (2R)-Ethylmalonyl-CoA (R09979, EC 5.1.99.1). Catalysed by methylmalonyl-CoA/ethylmalonyl-CoA epimerase: mce.
* 2-Phosphoglycolate => Glycolate. 2-Phosphoglycolate + H2O <=> Glycolate + Orthophosphate (R01334, EC 3.1.3.18). Catalysed by phosphoglycolate phosphatase: K8L98_22525.
* Glycolate + Oxygen <=> Glyoxylate + Hydrogen peroxide (R00475, EC 1.1.3.15). Catalysed by glycolate dehydrogenase FAD-linked subunit: K8L98_13155; glycolate dehydrogenase FAD-binding subunit: K8L98_13165; glycolate dehydrogenase iron-sulfur subunit: K8L98_13160.
* Hydrogen peroxide => Oxygen. 2 Hydrogen peroxide <=> Oxygen + 2 H2O (R00009, EC 1.11.1.6). Catalysed by catalase: katA (K8L98_22480), K8L98_05165.
* Glycine => L-Serine. 5,10-Methylenetetrahydrofolate + Glycine + H2O <=> Tetrahydrofolate + L-Serine (R00945, EC 2.1.2.1). Catalysed by glycine hydroxymethyltransferase: K8L98_23770.
* Hydroxypyruvate => D-Glycerate. D-Glycerate + NAD+ <=> Hydroxypyruvate + NADH + H+ (R01388, EC 1.1.1.26). Catalysed by glyoxylate reductase: K8L98_21505.
* Glycine => Ammonia. Glycine + Tetrahydrofolate + NAD+ <=> 5,10-Methylenetetrahydrofolate + Ammonia + CO2 + NADH + H+ (R01221, EC 1.4.1.27). Catalysed by glycine cleavage system P protein (glycine dehydrogenase) subunit 1: gcvPA (K8L98_17455); glycine cleavage system P protein (glycine dehydrogenase) subunit 2: gcvPB (K8L98_17450); dihydrolipoyl dehydrogenase: lpdA (K8L98_10005), lpdA (K8L98_17220); glycine cleavage system T protein (aminomethyltransferase): gcvT (K8L98_17460); glycine cleavage system H protein: gcvH (K8L98_21690).
* Oxalate => Formate. Oxalate <=> Formate + CO2 (R00522, EC 4.1.1.2). Catalysed by oxalate decarboxylase: K8L98_15785.
* Formate <=> CO2. Formate + NAD+ <=> H+ + CO2 + NADH (R00519, EC 1.17.1.9). Catalysed by formate dehydrogenase major subunit: fdhF (K8L98_12805).
* Glycolaldehyde <=> Glycolate. Glycolaldehyde + NAD+ + H2O <=> Glycolate + NADH + H+ (R01333, EC 1.2.1.21). Catalysed by lactaldehyde dehydrogenase / glycolaldehyde dehydrogenase: aldA (K8L98_08500).
* Glycolate => Glyoxylate. Glycolate + Acceptor <=> Glyoxylate + Reduced acceptor (R00476, EC 1.1.99.14). Catalysed by glycolate dehydrogenase FAD-linked subunit: K8L98_13155; glycolate dehydrogenase FAD-binding subunit: K8L98_13165; glycolate dehydrogenase iron-sulfur subunit: K8L98_13160.
* Glycolate <=> Glyoxylate. Glycolate + NAD+ <=> Glyoxylate + NADH + H+ (R00717, EC 1.1.1.26). Catalysed by glyoxylate reductase: K8L98_21505.
* L-Glutamate => L-Glutamine. ATP + L-Glutamate + Ammonia <=> ADP + Orthophosphate + L-Glutamine (R00253, EC 6.3.1.2). Catalysed by glutamine synthetase: glnA (K8L98_12050).
* Hydroxypyruvate <=> 2-Hydroxy-3-oxopropanoate (R01394, EC 5.3.1.22). Catalysed by hydroxypyruvate isomerase: K8L98_07745.
* D-Glycerate <=> 2-Hydroxy-3-oxopropanoate. D-Glycerate + NAD+ <=> 2-Hydroxy-3-oxopropanoate + NADH + H+ (R01745, EC 1.1.1.60). Catalysed by 2-hydroxy-3-oxopropionate reductase: garR (K8L98_08450).
* D-Glycerate <=> 2-Hydroxy-3-oxopropanoate. D-Glycerate + NADP+ <=> 2-Hydroxy-3-oxopropanoate + NADPH + H+ (R01747, EC 1.1.1.60). Catalysed by 2-hydroxy-3-oxopropionate reductase: garR.
* D-Glycerate => 2-Phospho-D-glycerate. D-Glycerate + ATP <=> 2-Phospho-D-glycerate + ADP (R08572, EC 2.7.1.165). Catalysed by glycerate 2-kinase: K8L98_08655.
* Acetate => Acetyl-CoA. ATP + Acetate + CoA <=> AMP + Diphosphate + Acetyl-CoA (R00235, EC 6.2.1.1). Catalysed by acetyl-CoA synthetase: K8L98_19220, acsA (K8L98_19370).
* 4-Hydroxy-2-oxoglutarate <=> Pyruvate + Glyoxylate (R00470, EC 4.1.3.42). Catalysed by 2-dehydro-3-deoxyphosphogluconate aldolase / (4S)-4-hydroxy-2-oxoglutarate aldolase: K8L98_15460, eda (K8L98_02240).
* N-Formylderivatives => Formate. 10-Formyltetrahydrofolate + H2O <=> Formate + Tetrahydrofolate (R00944, EC 3.5.1.10). Catalysed by formyltetrahydrofolate deformylase: purU (K8L98_19805).
* N-Formylderivatives => Formate. L-Formylkynurenine + H2O <=> Formate + L-Kynurenine (R01959, EC 3.5.1.9). Catalysed by arylformamidase: kynB (K8L98_20880).
* meso-Tartaric acid <=> 2-Hydroxy-3-oxosuccinate. meso-Tartaric acid + NAD+ <=> 2-Hydroxy-3-oxosuccinate + NADH + H+ (R02545, EC 1.1.1.93). Catalysed by tartrate dehydrogenase/decarboxylase / D-malate dehydrogenase: K8L98_14890.
* (R,R)-Tartaric acid <=> 2-Hydroxy-3-oxosuccinate. (R,R)-Tartaric acid + NAD+ <=> 2-Hydroxy-3-oxosuccinate + NADH + H+ (R06180, EC 1.1.1.93). Catalysed by tartrate dehydrogenase/decarboxylase / D-malate dehydrogenase: K8L98_14890.

[Modules complete in this genome]
* Glyoxylate cycle (M00012)
* Glycine cleavage system (M00621)
